Gut microbiome atlas model msp_1838: Exchange and demand reactions
Organism: unclassified Fusobacterium (metagenomic species pangenome msp_1838)
139 reactions.

Boundary reactions, boundary, both ways: Cl-; Cu2+; Mg; Ca2+; H2O; H2; Fe2+; fe3; L-Alanine; L-Arginine; L-Asparagine; L-Aspartate; L-Cysteine; L-Glutamate; L-Glutamine; L-Histidine; L-Isoleucine; L-Leucine; L-Lysine; L-Methionine; L-Phenylalanine; L-Threonine; L-Tryptophan; L-Tyrosine; L-Valine; Glycine; L-Proline; Mn2+; Co2+; Folate; H+; Zn2+; L-Serine.
Boundary reactions, boundary, closed by default: Sulfate; Nitrite; O2; H2S; Amylotriose; BIOT; Cytidine; Cytosine; D-Alanine; Deoxyguanosine; Deoxyinosine; Deoxyuridine; D-Serine; Glycerol; GSH; Guanine; Homocysteine; L-Inositol; Ornithine; PPi; XAN; 5'-Deoxyadenosine; Calomide; Cbl; Citrate; Cys-Gly; Dulcose; Glycolaldehyde; Maltohexaose; Methanol; N-Acetyl-D-glucosamine; PM; Putrescine; Salicin; Sorbitol; Spermidine; Taurine; Thiamin; TRHL; Ursin; Adenine; Nicotinamide; 4-Hydroxybenzoate; D-Glutamate; N-Acetyl-D-mannosamine; Siroheme; Menaquinone 7; 2-Demethylmenaquinone 8; Menaquinone 8; Ubiquinone-8; ABEE; Neu5Ac; Nicotinamide ribonucleotide; 1,2-Diacyl-sn-glycerol dioctadecanoyl; Oxalate; D-Mannitol; L-Fucose; Arabinan; Amylose; Melitose; H2O2; NO; Sulfite.
Boundary reactions, boundary, leaves the system: NH3; Biomass; Butyrate; D-Lactate; Ethanol; Formate; L-Lactate; Propionate; CO2; Acetate; Succinate; Acetaldehyde; Choline; Acetoacetate; Formaldehyde; Fumarate; Isovaleric acid.
Boundary reactions, boundary, enters the system: Phosphate; D-Glucose; Adenosine; AMP; Deoxyadenosine; Deoxycytidine; D-Ribose; Heme; HYXN; Inosine; LACT; L-Arabinose; Maltose; Niacin; Pyridoxal; Riboflavin; Sucrose; Uracil; Uridine; Nitrate; PAN; D-Fructose; D-Mannose; beta D-Galactose; Starch; Melibiose.